# Enzyme classification

Organism: Spirodela polyrhiza
Source: MapMan bin assignment (PLAZA 5.0)

Enzyme classification > EC_1 oxidoreductases (215):
Spipo0G0017900, Spipo0G0020100, Spipo0G0021200, Spipo0G0033400, Spipo0G0045100, Spipo0G0065700, Spipo0G0065800, Spipo0G0065900, Spipo0G0073600, Spipo0G0073700, Spipo0G0073900, Spipo0G0075700, Spipo0G0077200, Spipo0G0094800, Spipo0G0108800, Spipo0G0108900, Spipo0G0109000, Spipo0G0117200, Spipo0G0117500, Spipo0G0121900, Spipo0G0124300, Spipo0G0125300, Spipo0G0129100, Spipo0G0130900, Spipo0G0135400,
Spipo0G0154700, Spipo0G0154800, Spipo0G0160000, Spipo0G0171400, Spipo10G0021000, Spipo10G0021800, Spipo10G0030400, Spipo11G0022600, Spipo11G0031100, Spipo11G0031200, Spipo11G0031500, Spipo11G0031600, Spipo11G0031800, Spipo11G0031900, Spipo11G0033300, Spipo11G0056800, Spipo11G0056900, Spipo12G0039400, Spipo12G0063200, Spipo13G0001200, Spipo13G0021300, Spipo13G0026900, Spipo13G0034100, Spipo13G0037200, Spipo13G0039800,
Spipo14G0016100, Spipo14G0022900, Spipo14G0041800, Spipo14G0047000, Spipo15G0008500, Spipo15G0008700, Spipo15G0028400, Spipo15G0028500, Spipo15G0032400, Spipo15G0035300, Spipo15G0046700, Spipo15G0047700, Spipo15G0047900, Spipo15G0048000, Spipo15G0048200, Spipo16G0009600, Spipo16G0017400, Spipo16G0029200, Spipo16G0031600, Spipo17G0012300, Spipo18G0011900, Spipo18G0012300, Spipo18G0020700, Spipo19G0016500, Spipo19G0028100,
Spipo19G0028200, Spipo19G0028300, Spipo19G0032000, Spipo19G0032400, Spipo1G0031500, Spipo1G0045500, Spipo1G0049300, Spipo1G0069500, Spipo1G0074000, Spipo1G0086400, Spipo1G0088400, Spipo1G0089100, Spipo1G0089200, Spipo1G0091100, Spipo1G0091400, Spipo1G0091500, Spipo1G0091600, Spipo1G0091900, Spipo1G0092100, Spipo1G0092400, Spipo1G0098100, Spipo1G0098200, Spipo1G0105200, Spipo1G0106800, Spipo1G0108800,
Spipo1G0110500, Spipo1G0110800, Spipo1G0117200, Spipo20G0033400, Spipo21G0005700, Spipo21G0016600, Spipo21G0016800, Spipo21G0016900, Spipo21G0017000, Spipo21G0017200, Spipo21G0040400, Spipo21G0040600, Spipo21G0040700, Spipo21G0041000, Spipo22G0039700, Spipo22G0040000, Spipo22G0041800, Spipo23G0014000, Spipo23G0014200, Spipo23G0014400, Spipo23G0016800, Spipo25G0005300, Spipo25G0008000, Spipo26G0029100, Spipo27G0019800,
Spipo28G0005300, Spipo28G0005700, Spipo29G0001200, Spipo29G0001300, Spipo29G0001400, Spipo29G0001500, Spipo29G0011700, Spipo29G0019000, Spipo29G0026200, Spipo2G0016600, Spipo2G0040400, Spipo2G0064500, Spipo2G0068200, Spipo2G0068500, Spipo2G0090300, Spipo2G0101300, Spipo2G0101400, Spipo2G0117900, Spipo2G0124600, Spipo30G0007500, Spipo30G0007700, Spipo30G0007800, Spipo30G0007900, Spipo32G0003100, Spipo3G0004300,
Spipo3G0004600, Spipo3G0005000, Spipo3G0005200, Spipo3G0053700, Spipo3G0087400, Spipo3G0088700, Spipo4G0009900, Spipo4G0010100, Spipo4G0018900, Spipo4G0031600, Spipo4G0036800, Spipo4G0051700, Spipo4G0053200, Spipo4G0064900, Spipo4G0070100, Spipo4G0079100, Spipo4G0079200, Spipo4G0079300, Spipo4G0079400, Spipo4G0079500, Spipo4G0079600, Spipo4G0079700, Spipo4G0084800, Spipo4G0086200, Spipo4G0100100,
Spipo5G0010100, Spipo5G0010200, Spipo5G0043400, Spipo5G0049400, Spipo5G0049500, Spipo5G0049800, Spipo5G0051000, Spipo5G0051100, Spipo5G0052300, Spipo5G0055200, Spipo5G0055300, Spipo5G0055400, Spipo5G0055600, Spipo5G0055900, Spipo5G0056000, Spipo5G0058100, Spipo6G0014900, Spipo6G0055900, Spipo6G0056700, Spipo6G0071800, Spipo6G0075500, Spipo7G0013600, Spipo7G0029000, Spipo8G0003700, Spipo8G0027200,
Spipo8G0037100, Spipo8G0040000, Spipo8G0040300, Spipo8G0055400, Spipo8G0061200, Spipo8G0063400, Spipo8G0063500, Spipo8G0063700, Spipo8G0063800, Spipo8G0064200, Spipo8G0064400, Spipo9G0000400, Spipo9G0016000, Spipo9G0066800, Spipo9G0067200

Enzyme classification > EC_2 transferases (356):
Spipo5G0026500, Spipo2G0122900, Spipo14G0002100, Spipo14G0045900, Spipo0G0079500, Spipo0G0160800, Spipo8G0050800, Spipo2G0006500, Spipo0G0150800, Spipo0G0156700, Spipo0G0028900, Spipo0G0021300, Spipo2G0043900, Spipo26G0008600, Spipo0G0168400, Spipo2G0123600, Spipo2G0007900, Spipo10G0050200, Spipo15G0039800, Spipo20G0003000, Spipo0G0177200, Spipo7G0006800, Spipo23G0019300, Spipo5G0013100, Spipo3G0022900,
Spipo15G0004500, Spipo0G0008700, Spipo14G0053700, Spipo7G0007600, Spipo2G0006100, Spipo9G0025600, Spipo2G0016500, Spipo2G0049300, Spipo1G0122800, Spipo0G0029200, Spipo2G0123800, Spipo13G0032900, Spipo5G0008500, Spipo18G0005400, Spipo0G0027700, Spipo18G0004200, Spipo0G0124200, Spipo0G0027000, Spipo2G0005600, Spipo28G0015900, Spipo14G0008500, Spipo21G0027300, Spipo10G0040800, Spipo18G0002800, Spipo24G0007300,
Spipo0G0086600, Spipo7G0048700, Spipo2G0009100, Spipo1G0023700, Spipo2G0117000, Spipo0G0026800, Spipo5G0060000, Spipo18G0004300, Spipo21G0006700, Spipo0G0005500, Spipo30G0000200, Spipo28G0020400, Spipo19G0002800, Spipo0G0102600, Spipo24G0027600, Spipo19G0002900, Spipo18G0004600, Spipo13G0017900, Spipo0G0028600, Spipo0G0075600, Spipo31G0001900, Spipo26G0008000, Spipo3G0032000, Spipo20G0030800, Spipo14G0045400,
Spipo27G0012700, Spipo0G0023400, Spipo7G0045300, Spipo0G0026700, Spipo13G0000700, Spipo10G0021300, Spipo18G0013000, Spipo2G0006800, Spipo7G0007500, Spipo11G0042100, Spipo12G0051800, Spipo15G0037800, Spipo3G0090500, Spipo0G0026400, Spipo5G0075700, Spipo2G0036300, Spipo8G0008700, Spipo19G0002700, Spipo7G0006500, Spipo18G0002100, Spipo2G0123700, Spipo5G0043100, Spipo3G0020100, Spipo20G0031900, Spipo19G0005300,
Spipo1G0124200, Spipo11G0001800, Spipo20G0032100, Spipo0G0187600, Spipo20G0030600, Spipo21G0007100, Spipo1G0078400, Spipo7G0064900, Spipo0G0027300, Spipo30G0012000, Spipo7G0052800, Spipo17G0040800, Spipo0G0187000, Spipo14G0055900, Spipo1G0038600, Spipo9G0046500, Spipo1G0024100, Spipo18G0004800, Spipo20G0018300, Spipo1G0010400, Spipo2G0039000, Spipo5G0065600, Spipo14G0034200, Spipo18G0019100, Spipo31G0002000,
Spipo11G0031300, Spipo14G0045100, Spipo16G0044100, Spipo0G0100300, Spipo1G0014900, Spipo25G0002000, Spipo19G0034400, Spipo14G0055400, Spipo31G0004000, Spipo19G0022200, Spipo5G0042300, Spipo20G0003500, Spipo20G0013000, Spipo2G0010200, Spipo18G0003700, Spipo27G0011200, Spipo7G0014000, Spipo0G0184200, Spipo22G0001800, Spipo23G0009500, Spipo4G0089800, Spipo20G0000500, Spipo18G0001600, Spipo32G0005700, Spipo12G0011600,
Spipo2G0006200, Spipo25G0010500, Spipo22G0002600, Spipo1G0123800, Spipo22G0009300, Spipo22G0006200, Spipo2G0039700, Spipo25G0014500, Spipo14G0055600, Spipo0G0095100, Spipo0G0140800, Spipo2G0039500, Spipo13G0049200, Spipo2G0006400, Spipo16G0047600, Spipo7G0065900, Spipo9G0028000, Spipo18G0004400, Spipo0G0015900, Spipo6G0057800, Spipo7G0039700, Spipo23G0005300, Spipo24G0022600, Spipo6G0063400, Spipo0G0099300,
Spipo14G0056100, Spipo32G0007900, Spipo10G0030100, Spipo18G0001900, Spipo0G0108200, Spipo5G0067400, Spipo5G0014300, Spipo23G0009700, Spipo2G0009300, Spipo7G0064600, Spipo0G0007500, Spipo7G0006600, Spipo1G0039100, Spipo21G0008000, Spipo22G0009200, Spipo2G0077800, Spipo30G0008900, Spipo2G0077900, Spipo18G0003800, Spipo30G0011500, Spipo1G0023600, Spipo27G0014400, Spipo5G0052900, Spipo18G0005800, Spipo8G0033000,
Spipo30G0011200, Spipo23G0018200, Spipo14G0008000, Spipo0G0028700, Spipo1G0077800, Spipo19G0002600, Spipo25G0000200, Spipo2G0007300, Spipo0G0089600, Spipo20G0031600, Spipo31G0009200, Spipo18G0013200, Spipo0G0086900, Spipo25G0015900, Spipo15G0029200, Spipo2G0044000, Spipo2G0043800, Spipo4G0041200, Spipo2G0010600, Spipo0G0026200, Spipo8G0052400, Spipo24G0024800, Spipo11G0048400, Spipo12G0057900, Spipo14G0055800,
Spipo0G0008600, Spipo0G0119500, Spipo23G0018400, Spipo11G0011100, Spipo6G0050300, Spipo0G0177400, Spipo21G0037300, Spipo26G0008200, Spipo0G0027100, Spipo23G0031600, Spipo5G0024700, Spipo6G0051900, Spipo14G0055700, Spipo14G0053400, Spipo18G0030100, Spipo2G0112600, Spipo2G0008400, Spipo19G0004500, Spipo31G0003900, Spipo11G0033400, Spipo30G0014700, Spipo0G0027800, Spipo18G0008900, Spipo20G0002500, Spipo20G0032200,
Spipo1G0059300, Spipo18G0008600, Spipo6G0057300, Spipo2G0066000, Spipo1G0022400, Spipo14G0053600, Spipo22G0019300, Spipo8G0012900, Spipo30G0004000, Spipo18G0005600, Spipo5G0012900, Spipo0G0142700, Spipo23G0018800, Spipo10G0053100, Spipo18G0001800, Spipo2G0123100, Spipo2G0020500, Spipo14G0045200, Spipo5G0041700, Spipo22G0009700, Spipo29G0008700, Spipo18G0008500, Spipo2G0012500, Spipo1G0023900, Spipo22G0009600,
Spipo18G0005100, Spipo4G0029200, Spipo2G0010400, Spipo8G0038600, Spipo18G0004000, Spipo0G0165000, Spipo9G0032800, Spipo4G0062600, Spipo5G0043000, Spipo14G0053100, Spipo14G0008600, Spipo1G0077900, Spipo25G0016100, Spipo18G0002700, Spipo24G0031100, Spipo0G0108300, Spipo14G0045800, Spipo2G0006900, Spipo2G0124000, Spipo31G0003600, Spipo2G0007800, Spipo7G0005000, Spipo12G0003100, Spipo0G0101700, Spipo8G0020100,
Spipo0G0096900, Spipo5G0051900, Spipo15G0032600, Spipo14G0034300, Spipo22G0026600, Spipo4G0109500, Spipo6G0051400, Spipo18G0013800, Spipo1G0028100, Spipo8G0013300, Spipo16G0044000, Spipo19G0006800, Spipo2G0013400, Spipo2G0005500, Spipo8G0036900, Spipo6G0007900, Spipo23G0010000, Spipo2G0043700, Spipo22G0008000, Spipo30G0009100, Spipo2G0006300, Spipo1G0020800, Spipo24G0003000, Spipo0G0028400, Spipo18G0001700,
Spipo1G0123600, Spipo30G0010200, Spipo20G0009900, Spipo2G0007400, Spipo12G0036900, Spipo2G0039600, Spipo7G0007900, Spipo16G0043900, Spipo4G0025700, Spipo21G0023000, Spipo18G0001500, Spipo0G0069100, Spipo19G0004300, Spipo30G0012100, Spipo12G0058100, Spipo11G0049600, Spipo18G0001200, Spipo2G0018000, Spipo2G0009200, Spipo1G0023400, Spipo2G0019500, Spipo24G0001500, Spipo7G0009900, Spipo24G0029400, Spipo2G0008900,
Spipo0G0143300, Spipo2G0009500, Spipo20G0018000, Spipo20G0031100, Spipo2G0055100, Spipo18G0004700

Enzyme classification > EC_3 hydrolases (137):
- Spipo31G0000400
- Spipo0G0002200
- Spipo9G0015600
- Spipo6G0015800
- Spipo2G0104000
- Spipo22G0004000
- Spipo0G0130000
- Spipo15G0022400
- Spipo0G0003500
- Spipo24G0006600
- Spipo2G0069100
- Spipo4G0068500
- Spipo4G0005900
- Spipo8G0039700
- Spipo12G0036700
- Spipo1G0040800
- Spipo0G0042100
- Spipo7G0011700
- Spipo2G0014700
- Spipo0G0159800
- Spipo12G0031200
- Spipo21G0042800
- Spipo14G0000700
- Spipo14G0009100
- Spipo7G0035600
- Spipo24G0021500
- Spipo3G0010300
- Spipo12G0039200
- Spipo13G0015900
- Spipo4G0011900
- Spipo1G0027300
- Spipo14G0000900
- Spipo1G0124400
- Spipo26G0021800
- Spipo3G0094200
- Spipo0G0031400
- Spipo16G0042200
- Spipo8G0049600
- Spipo14G0026900
- Spipo21G0000400
- Spipo13G0048300
- Spipo3G0059000
- Spipo4G0095200
- Spipo16G0035200
- Spipo6G0010300
- Spipo29G0007800
- Spipo5G0028900
- Spipo29G0015800
- Spipo4G0084700
- Spipo16G0016400
- Spipo0G0182600
- Spipo19G0035000
- Spipo0G0152100
- Spipo24G0030100
- Spipo28G0026000
- Spipo21G0021100
- Spipo3G0064800
- Spipo0G0024700
- Spipo4G0047800
- Spipo27G0016600
- Spipo26G0015700
- Spipo1G0067500
- Spipo15G0041600
- Spipo2G0066900
- Spipo11G0013400
- Spipo0G0170400
- Spipo11G0030300
- Spipo5G0072000
- Spipo11G0013300
- Spipo6G0001900
- Spipo8G0061000
- Spipo6G0047600
- Spipo8G0030600
- Spipo21G0015900
- Spipo1G0124500
- Spipo6G0063100
- Spipo13G0015500
- Spipo8G0061100
- Spipo14G0057900
- Spipo6G0010200
- Spipo3G0074000
- Spipo16G0001100
- Spipo23G0017400
- Spipo3G0097200
- Spipo16G0050700
- Spipo3G0074900
- Spipo10G0018200
- Spipo21G0013100
- Spipo5G0048100
- Spipo5G0072100
- Spipo1G0035000
- Spipo14G0016700
- Spipo0G0071800
- Spipo3G0012900
- Spipo4G0084500
- Spipo0G0186600
- Spipo16G0033600
- Spipo2G0003900
- Spipo13G0039200
- Spipo17G0027200
- Spipo24G0004700
- Spipo1G0025000
- Spipo0G0036000
- Spipo21G0001900
- Spipo6G0076100
- Spipo20G0009200
- Spipo3G0002900
- Spipo2G0087700
- Spipo12G0035000
- Spipo19G0014800
- Spipo0G0116100
- Spipo9G0063000
- Spipo3G0029200
- Spipo6G0048000
- Spipo26G0017700
- Spipo19G0034900
- Spipo13G0051700
- Spipo14G0035000
- Spipo17G0031700
- Spipo4G0063000
- Spipo3G0098000
- Spipo2G0109200
- Spipo9G0063300
- Spipo6G0047800
- Spipo2G0034800
- Spipo0G0154900
- Spipo28G0026100
- Spipo5G0023800
- Spipo7G0033400
- Spipo0G0115400
- Spipo19G0008300
- Spipo3G0064700
- Spipo6G0004000
- Spipo16G0019100
- Spipo2G0010800
- Spipo6G0047700
- Spipo0G0047800

Enzyme classification > EC_4 lyases (30):
Spipo0G0063600, Spipo0G0097300, Spipo0G0134600, Spipo0G0176000, Spipo10G0040900, Spipo10G0045400, Spipo10G0046900, Spipo11G0038300, Spipo11G0038400, Spipo16G0006100, Spipo16G0029900, Spipo16G0030000, Spipo17G0047300, Spipo1G0093100, Spipo21G0006800, Spipo21G0019000, Spipo22G0003800, Spipo22G0035100, Spipo25G0016600, Spipo25G0016700, Spipo2G0068100, Spipo3G0086300, Spipo6G0070700, Spipo7G0008100, Spipo7G0008500,
Spipo7G0014800, Spipo7G0026600, Spipo8G0026900, Spipo8G0062000, Spipo9G0008000

Enzyme classification > EC_5 isomerases (15):
Spipo3G0083500, Spipo9G0045500, Spipo9G0045200, Spipo4G0095000, Spipo13G0020800, Spipo18G0008100, Spipo8G0021900, Spipo22G0022500, Spipo19G0024200, Spipo20G0034300, Spipo28G0018200, Spipo17G0007000, Spipo8G0035300, Spipo9G0045300, Spipo5G0012700

Enzyme classification > EC_6 ligases (8):
- Spipo16G0030600
- Spipo18G0011700
- Spipo19G0024700
- Spipo19G0024800
- Spipo20G0014900
- Spipo26G0016500
- Spipo2G0116100
- Spipo3G0077600

Identifier: 50
Child terms with annotated genes: Enzyme classification > EC_1 oxidoreductases (215); Enzyme classification > EC_2 transferases (356); Enzyme classification > EC_3 hydrolases (137); Enzyme classification > EC_4 lyases (30); Enzyme classification > EC_5 isomerases (15); Enzyme classification > EC_6 ligases (8)
